# Inositol phosphate metabolism - Nitrosotalea devaniterrae
KEGG pathway ndv00562
Organism: Nitrosotalea devaniterrae (Prokaryotes > Archaea > Nitrososphaerota > Nitrosotalea)
Projected from a reference pathway through KEGG orthologs, so not all of it need apply to this organism.
Class: Metabolism > Carbohydrate metabolism

Reactions
  1D-myo-Inositol 3-phosphate => myo-Inositol. 1D-myo-Inositol 3-phosphate + H2O <=> myo-Inositol + Orthophosphate (R01187, EC 3.1.3.25). Catalysed by myo-inositol-1(or 4)-monophosphatase: NDEV_1840.
  Inositol 1-phosphate => myo-Inositol. Inositol 1-phosphate + H2O <=> myo-Inositol + Orthophosphate (R01185, EC 3.1.3.25). Catalysed by myo-inositol-1(or 4)-monophosphatase: NDEV_1840.
  Glycerone phosphate => D-Glyceraldehyde 3-phosphate. D-Glyceraldehyde 3-phosphate <=> Glycerone phosphate (R01015, EC 5.3.1.1). Catalysed by triosephosphate isomerase (TIM): tpiA (NDEV_0827).
  myo-Inositol 4-phosphate => myo-Inositol. myo-Inositol 4-phosphate + H2O <=> myo-Inositol + Orthophosphate (R01186, EC 3.1.3.25). Catalysed by myo-inositol-1(or 4)-monophosphatase: NDEV_1840.
  D-Glucose 6-phosphate <=> 1D-myo-Inositol 3-phosphate (R07324, EC 5.5.1.4). Catalysed by myo-inositol-1-phosphate synthase: NDEV_0759, ino (NDEV_1182).
